Pyridoxine 5'-phosphate biosynthesis in Paenirhizobium daejeonense

Class: Cofactor biosynthesis. Proteins placed by automatic annotation (unreviewed entries).

Sub-pathway: pyridoxine 5'-phosphate from D-erythrose 4-phosphate
Step 4 of 5: 4-hydroxythreonine-4-phosphate dehydrogenase (EC 1.1.1.262). Genes: pdxA (G6N76_05830, A0A6M1RWB2)
  4-(phosphooxy)-L-threonine + NAD(+) = 3-amino-2-oxopropyl phosphate + CO2 + NADH [RHEA:32275]
Step 5 of 5: pyridoxine 5'-phosphate synthase (EC 2.6.99.2). Genes: pdxJ (G6N76_04245, A0A6M1RVM0)
  3-amino-2-oxopropyl phosphate + 1-deoxy-D-xylulose 5-phosphate = pyridoxine 5'-phosphate + phosphate + 2 H2O + H(+) [RHEA:15265]
